Organism: Collinsella acetigenes. Proteins placed by automatic annotation (unreviewed entries).

Other members. Genes: mtnN (HF320_08050, A0A7X9UD42)

Pathway: L-methionine biosynthesis via salvage pathway (amino-acid biosynthesis) in Collinsella acetigenes.
